Organism: Pseudoxanthomonas taiwanensis J19. Proteins placed by automatic annotation (unreviewed entries).

Sub-pathway: protoheme from protoporphyrin-IX
Step 1 of 1: protoporphyrin ferrochelatase (EC 4.98.1.1); coproporphyrin ferrochelatase (EC 4.99.1.9). Genes: hemH (L613_004700000220, A0A562D912)
  heme b + 2 H(+) = protoporphyrin IX + Fe(2+) [RHEA:22584]
  Fe-coproporphyrin III + 2 H(+) = coproporphyrin III + Fe(2+) [RHEA:49572]

Pathway: protoheme biosynthesis (porphyrin-containing compound metabolism) in Pseudoxanthomonas taiwanensis J19.
